EMBL GEMs Streptomyces catenulae NRRL B 2342: Glycerophospholipid metabolism
Organism: Streptomyces catenulae NRRL B 2342
80 reactions and 20 genes.
The model file names no subsystems; reactions are grouped by the subsystem or pathway that their identifiers have in BiGG, VMH, KEGG or MetaCyc, so a group may be only a fragment of its pathway.

1. 2-acyl-glycerophospho-ethanolamine acyltransferase (n-C12:0)
   2-Acyl-sn-glycero-3-phosphoethanolamine (n-C12:0) + ATP + Dodecanoate (n-C12:0) => AMP + Phosphatidylethanolamine (didodecanoyl, n-C12:0) + Diphosphate  (cytosol)
   Genes: WP_078653871.1

2. 2-acyl-glycerophospho-ethanolamine acyltransferase (n-C14:0)
   2-Acyl-sn-glycero-3-phosphoethanolamine (n-C14:0) + ATP + Tetradecanoate (n-C14:0) => AMP + Phosphatidylethanolamine (ditetradecanoyl, n-C14:0) + Diphosphate  (cytosol)
   Genes: WP_078653871.1

3. 2-acyl-glycerophospho-ethanolamine acyltransferase (n-C14:1)
   2-Acyl-sn-glycero-3-phosphoethanolamine (n-C14:1) + ATP + Tetradecenoate (n-C14:1) => AMP + Phosphatidylethanolamine (ditetradec-7-enoyl, n-C14:1) + Diphosphate  (cytosol)
   Genes: WP_078653871.1

4. 2-acyl-glycerophospho-ethanolamine acyltransferase (n-C16:1)
   2-Acyl-sn-glycero-3-phosphoethanolamine (n-C16:1) + ATP + Hexadecenoate (n-C16:1) => AMP + Phosphatidylethanolamine (dihexadec-9enoyl, n-C16:1) + Diphosphate  (cytosol)
   Genes: WP_078653871.1

5. 2-acyl-glycerophospho-glycerol acyltransferase (n-C12:0)
   2-Acyl-sn-glycero-3-phosphoglycerol (n-C12:0) + ATP + Dodecanoate (n-C12:0) => AMP + Phosphatidylglycerol (didodecanoyl, n-C12:0) + Diphosphate  (cytosol)
   Genes: WP_078653871.1

6. 2-acyl-glycerophospho-glycerol acyltransferase (n-C14:0)
   2-Acyl-sn-glycero-3-phosphoglycerol (n-C14:0) + ATP + Tetradecanoate (n-C14:0) => AMP + Phosphatidylglycerol (ditetradecanoyl, n-C14:0) + Diphosphate  (cytosol)
   Genes: WP_078653871.1

7. 2-acyl-glycerophospho-glycerol acyltransferase (n-C14:1)
   2-Acyl-sn-glycero-3-phosphoglycerol (n-C14:1) + ATP + Tetradecenoate (n-C14:1) => AMP + Phosphatidylglycerol (ditetradec-7-enoyl, n-C14:1) + Diphosphate  (cytosol)
   Genes: WP_078653871.1

8. 2-acyl-glycerophospho-glycerol acyltransferase (n-C16:1)
   2-Acyl-sn-glycero-3-phosphoglycerol (n-C16:1) + ATP + Hexadecenoate (n-C16:1) => AMP + Phosphatidylglycerol (dihexadec-9-enoyl, n-C16:1) + Diphosphate  (cytosol)
   Genes: WP_078653871.1

9. Acyl-(acyl carrier protein):phosphate acyltransferase (C18:1)
   H+ + Cis-octadec-11-enoyl-[acyl-carrier protein] (n-C18:1) + Phosphate => Acyl carrier protein + Octadecanoyl-phosphate (n-C18:1)  (cytosol)

10. Acylphosphatase (C18:1)
   H2O + Octadecanoyl-phosphate (n-C18:1) => 2 H+ + Octadecenoate (n-C18:1) + Phosphate  (cytosol)
   Genes: WP_030287356.1

11. 2-acyl-glycerophospho-ethanolamine acyltransferase (n-C18:1)
   2-Acyl-sn-glycero-3-phosphoethanolamine (n-C18:1) + ATP + Octadecenoate (n-C18:1) => AMP + Phosphatidylethanolamine (dioctadec-11-enoyl, n-C18:1) + Diphosphate  (cytosol)
   Genes: WP_078653871.1

12. 2-acyl-glycerophospho-glycerol acyltransferase (n-C18:1)
   2-Acyl-sn-glycero-3-phosphoglycerol (n-C18:1) + ATP + Octadecenoate (n-C18:1) => AMP + Phosphatidylglycerol (dioctadec-11-enoyl, n-C18:1) + Diphosphate  (cytosol)
   Genes: WP_078653871.1

13. Diacylglycerol kinase (n-C12:0)
   1,2-Diacyl-sn-glycerol (didodecanoyl, n-C12:0) + ATP => ADP + H+ + 1,2-didodecanoyl-sn-glycerol 3-phosphate  (cytosol)
   Genes: WP_030280862.1

14. CDP-diacylglycerol synthetase (n-C12:0), EC 2.7.7.41
   CTP + H+ + 1,2-didodecanoyl-sn-glycerol 3-phosphate => CDP-1,2-didodecanoylglycerol + Diphosphate  (cytosol)

15. Phosphatidylglycerol synthase (n-C12:0), EC 2.7.8.5
   CDP-1,2-didodecanoylglycerol + Glycerol 3-phosphate => CMP + H+ + Phosphatidylglycerophosphate (didodecanoyl, n-C12:0)  (cytosol)

16. Diacylglycerol kinase (n-C14:0)
   1,2-Diacyl-sn-glycerol (ditetradecanoyl, n-C14:0) + ATP => ADP + H+ + 1,2-ditetradecanoyl-sn-glycerol 3-phosphate  (cytosol)
   Genes: WP_030280862.1

17. CDP-diacylglycerol synthetase (n-C14:0), EC 2.7.7.41
   CTP + H+ + 1,2-ditetradecanoyl-sn-glycerol 3-phosphate => CDP-1,2-ditetradecanoylglycerol + Diphosphate  (cytosol)

18. Phosphatidylglycerol synthase (n-C14:0)
   CDP-1,2-ditetradecanoylglycerol + Glycerol 3-phosphate => CMP + H+ + Phosphatidylglycerophosphate (ditetradecanoyl, n-C14:0)  (cytosol)

19. Diacylglycerol kinase (n-C18:1)
   1,2-Diacyl-sn-glycerol (dioctadec-11-enoyl, n-C18:1) + ATP => ADP + H+ + 1,2-dioctadec-11-enoyl-sn-glycerol 3-phosphate  (cytosol)
   Genes: WP_030280862.1

20. CDP-diacylglycerol synthetase (n-C18:1), EC 2.7.7.41
   CTP + H+ + 1,2-dioctadec-11-enoyl-sn-glycerol 3-phosphate => CDP-1,2-dioctadec-11-enoylglycerol + Diphosphate  (cytosol)

21. Phosphatidylglycerol synthase (n-C18:1), EC 2.7.8.5
   CDP-1,2-dioctadec-11-enoylglycerol + Glycerol 3-phosphate => CMP + H+ + Phosphatidylglycerophosphate (dioctadec-11-enoyl, n-C18:1)  (cytosol)

22. Glycerophosphodiester phosphodiesterase (Glycerophosphoglycerol), EC 3.1.4.46
   Glycerophosphoglycerol + H2O => Glycerol + Glycerol 3-phosphate + H+  (cytosol)
   Genes: WP_030282911.1

23. Glycerol-3-phosphate acyltransferase (C12:0), EC 2.3.1.15
   Dodecanoyl-ACP (n-C12:0ACP) + Glycerol 3-phosphate => 1-dodecanoyl-sn-glycerol 3-phosphate + Acyl carrier protein  (cytosol)

24. 1-tetradecanoyl-sn-glycerol 3-phosphate O-acyltransferase (n-C12:0), EC 2.3.1.51
   1-dodecanoyl-sn-glycerol 3-phosphate + Dodecanoyl-ACP (n-C12:0ACP) => Acyl carrier protein + 1,2-didodecanoyl-sn-glycerol 3-phosphate  (cytosol)
   Genes: WP_030287737.1

25. Glycerol-3-phosphate acyltransferase (C14:0), EC 2.3.1.15
   Glycerol 3-phosphate + Myristoyl-ACP (n-C14:0ACP) => 1-tetradecanoyl-sn-glycerol 3-phosphate + Acyl carrier protein  (cytosol)

26. 1-tetradecanoyl-sn-glycerol 3-phosphate O-acyltransferase (n-C14:0), EC 2.3.1.51
   1-tetradecanoyl-sn-glycerol 3-phosphate + Myristoyl-ACP (n-C14:0ACP) => Acyl carrier protein + 1,2-ditetradecanoyl-sn-glycerol 3-phosphate  (cytosol)
   Genes: WP_030287737.1

27. Glycerol-3-phosphate acyltransferase (C16:0), EC 2.3.1.15
   Glycerol 3-phosphate + Palmitoyl-ACP (n-C16:0ACP) => 1-hexadecanoyl-sn-glycerol 3-phosphate + Acyl carrier protein  (cytosol)

28. 1-hexadecanoyl-sn-glycerol 3-phosphate O-acyltransferase (n-C16:0), EC 2.3.1.51
   1-hexadecanoyl-sn-glycerol 3-phosphate + Palmitoyl-ACP (n-C16:0ACP) => Acyl carrier protein + 1,2-dihexadecanoyl-sn-glycerol 3-phosphate  (cytosol)
   Genes: WP_030285141.1 or WP_030287737.1 or WP_037677774.1

29. CDP-diacylglycerol synthetase (n-C16:0), EC 2.7.7.41
   CTP + H+ + 1,2-dihexadecanoyl-sn-glycerol 3-phosphate => CDP-1,2-dihexadecanoylglycerol + Diphosphate  (cytosol)
   Genes: WP_030289225.1

30. CDPPT160
   CDP-1,2-dihexadecanoylglycerol + Myo-Inositol => CMP + H+ + Phosphatidyl 1D myo inositol  (cytosol)
   Genes: WP_030278499.1

31. Phosphatidylglycerol synthase (n-C16:0), EC 2.7.8.5
   CDP-1,2-dihexadecanoylglycerol + Glycerol 3-phosphate => CMP + H+ + Phosphatidylglycerophosphate (dihexadecanoyl, n-C16:0)  (cytosol)
   Genes: WP_030282875.1 or WP_030289365.1

32. Phosphatidylserine syntase (n-C16:0), EC 2.7.8.8
   CDP-1,2-dihexadecanoylglycerol + L-Serine => CMP + H+ + Phosphatidylserine (dihexadecanoyl, n-C16:0)  (cytosol)

33. Phosphatidylserine decarboxylase (n-C16:0), EC 4.1.1.65
   H+ + Phosphatidylserine (dihexadecanoyl, n-C16:0) => CO2 + Phosphatidylethanolamine (dihexadecanoyl, n-C16:0)  (cytosol)

34. Phosphatidate phosphatase (n-C16:0), EC 3.1.3.4
   H2O + 1,2-dihexadecanoyl-sn-glycerol 3-phosphate => 1,2-Diacyl-sn-glycerol (dihexadecanoyl, n-C16:0) + Phosphate  (cytosol)
   Genes: WP_030282526.1

35. Diacylglycerol kinase (n-C16:0), EC 2.7.1.107
   1,2-Diacyl-sn-glycerol (dihexadecanoyl, n-C16:0) + ATP => ADP + H+ + 1,2-dihexadecanoyl-sn-glycerol 3-phosphate  (cytosol)
   Genes: WP_030280862.1 or WP_030284825.1

36. Glycerol-3-phosphate acyltransferase (C18:0), EC 2.3.1.15
   Glycerol 3-phosphate + Octadecanoyl-ACP (n-C18:0ACP) => 1-octadecanoyl-sn-glycerol 3-phosphate + Acyl carrier protein  (cytosol)

37. 1-octadecanoyl-sn-glycerol 3-phosphate O-acyltransferase (n-C18:0), EC 2.3.1.51
   1-octadecanoyl-sn-glycerol 3-phosphate + Octadecanoyl-ACP (n-C18:0ACP) => Acyl carrier protein + 1,2-dioctadecanoyl-sn-glycerol 3-phosphate  (cytosol)
   Genes: WP_030285141.1 or WP_030287737.1

38. CDP-diacylglycerol synthetase (n-C18:0), EC 2.7.7.41
   CTP + H+ + 1,2-dioctadecanoyl-sn-glycerol 3-phosphate => CDP-1,2-dioctadecanoylglycerol + Diphosphate  (cytosol)

39. Phosphatidylserine syntase (n-C18:0), EC 2.7.8.8
   CDP-1,2-dioctadecanoylglycerol + L-Serine => CMP + H+ + Phosphatidylserine (dioctadecanoyl, n-C18:0)  (cytosol)

40. Phosphatidylserine decarboxylase (n-C18:0), EC 4.1.1.65
   H+ + Phosphatidylserine (dioctadecanoyl, n-C18:0) => CO2 + Phosphatidylethanolamine (dioctadecanoyl, n-C18:0)  (cytosol)

41. Glycerol-3-phosphate acyltransferase (C18:1), EC 2.3.1.15
   Glycerol 3-phosphate + Cis-octadec-11-enoyl-[acyl-carrier protein] (n-C18:1) => 1-octadec-11-enoyl-sn-glycerol 3-phosphate + Acyl carrier protein  (cytosol)

42. 1-octadec-7-enoyl-sn-glycerol 3-phosphate O-acyltransferase (n-C18:1), EC 2.3.1.51
   1-octadec-11-enoyl-sn-glycerol 3-phosphate + Cis-octadec-11-enoyl-[acyl-carrier protein] (n-C18:1) => Acyl carrier protein + 1,2-dioctadec-11-enoyl-sn-glycerol 3-phosphate  (cytosol)
   Genes: WP_030285141.1 or WP_030287737.1

43. Glycerol-3-phosphate dehydrogenase (NAD), EC 1.1.1.94
   Glycerol 3-phosphate + NAD+ <=> Dihydroxyacetone phosphate + H+ + NADH  (cytosol)
   Genes: WP_030284265.1 or WP_030287310.1 or WP_030287475.1

44. Lysophospholipase L2 (2-acylglycerophosphoethanolamine, n-C16:0), EC 3.1.1.5
   2-Acyl-sn-glycero-3-phosphoethanolamine (n-C16:0) + H2O => Sn-Glycero-3-phosphoethanolamine + H+ + Hexadecanoate (n-C16:0)  (cytosol)
   Genes: WP_030279838.1

45. Glycerophosphodiester phosphodiesterase (Glycerophosphoethanolamine), EC 3.1.4.46
   Sn-Glycero-3-phosphoethanolamine + H2O => Ethanolamine + Glycerol 3-phosphate + H+  (cytosol)
   Genes: WP_030278430.1 or WP_030282911.1 or WP_030288656.1 or WP_030288972.1

46. 2-acyl-glycerophospho-ethanolamine acyltransferase (n-C16:0), EC 2.3.1.40
   2-Acyl-sn-glycero-3-phosphoethanolamine (n-C16:0) + ATP + Hexadecanoate (n-C16:0) => AMP + Phosphatidylethanolamine (dihexadecanoyl, n-C16:0) + Diphosphate  (cytosol)
   Genes: WP_078653871.1

47. 2-acyl-glycerophospho-glycerol acyltransferase (n-C16:0)
   2-Acyl-sn-glycero-3-phosphoglycerol (n-C16:0) + ATP + Hexadecanoate (n-C16:0) => AMP + Phosphatidylglycerol (dihexadecanoyl, n-C16:0) + Diphosphate  (cytosol)
   Genes: WP_078653871.1

48. Lysophospholipase L2 (2-acylglycerophosphoethanolamine, n-C18:0), EC 3.1.1.5
   2-Acyl-sn-glycero-3-phosphoethanolamine (n-C18:0) + H2O => Sn-Glycero-3-phosphoethanolamine + H+ + Octadecanoate (n-C18:0)  (cytosol)
   Genes: WP_030279838.1

49. 2-acyl-glycerophospho-ethanolamine acyltransferase (n-C18:0), EC 2.3.1.40
   2-Acyl-sn-glycero-3-phosphoethanolamine (n-C18:0) + ATP + Octadecanoate (n-C18:0) => AMP + Phosphatidylethanolamine (dioctadecanoyl, n-C18:0) + Diphosphate  (cytosol)
   Genes: WP_078653871.1

50. 2-acyl-glycerophospho-glycerol acyltransferase (n-C18:0)
   2-Acyl-sn-glycero-3-phosphoglycerol (n-C18:0) + ATP + Octadecanoate (n-C18:0) => AMP + Phosphatidylglycerol (dioctadecanoyl, n-C18:0) + Diphosphate  (cytosol)
   Genes: WP_078653871.1

51. Phosphatidate phosphatase (periplasmic, n-C12:0)
   H2O + 1,2-didodecanoyl-sn-glycerol 3-phosphate => 1,2-Diacyl-sn-glycerol (didodecanoyl, n-C12:0) + Phosphate  (periplasm)

52. Phosphatidate phosphatase (periplasmic, n-C14:0)
   H2O + 1,2-ditetradecanoyl-sn-glycerol 3-phosphate => 1,2-Diacyl-sn-glycerol (ditetradecanoyl, n-C14:0) + Phosphate  (periplasm)

53. Phosphatidate phosphatase (periplasmic, n-C18:1)
   H2O + 1,2-dioctadec-11-enoyl-sn-glycerol 3-phosphate => 1,2-Diacyl-sn-glycerol (dioctadec-11-enoyl, n-C18:1) + Phosphate  (periplasm)

54. Phosphatidylglycerol phosphate phosphatase (periplasm, n-C14:0), EC 3.1.3.27
   H2O + Phosphatidylglycerophosphate (didodecanoyl, n-C12:0) => Phosphatidylglycerol (didodecanoyl, n-C12:0) + Phosphate  (periplasm)

55. Phospholipase A1 (phosphatidylglycerol, n-C12:0) (periplasm)
   H2O + Phosphatidylglycerol (didodecanoyl, n-C12:0) => 2-Acyl-sn-glycero-3-phosphoglycerol (n-C12:0) + Dodecanoate (n-C12:0) + H+  (periplasm)

56. Phospholipase A2 (phosphatidylglycerol, n-C12:0) (periplasm)
   H2O + Phosphatidylglycerol (didodecanoyl, n-C12:0) => 1-Acyl-sn-glycero-3-phosphoglycerol (n-C12:0) + Dodecanoate (n-C12:0) + H+  (periplasm)

57. Lysophospholipase L1 (2-acylglycerophosphoglycerol, n-C12:0) (periplasm)
   1-Acyl-sn-glycero-3-phosphoglycerol (n-C12:0) + H2O => Dodecanoate (n-C12:0) + Glycerophosphoglycerol + H+  (periplasm)

58. Phosphatidylglycerol phosphate phosphatase (periplasm, n-C14:0)
   H2O + Phosphatidylglycerophosphate (ditetradecanoyl, n-C14:0) => Phosphatidylglycerol (ditetradecanoyl, n-C14:0) + Phosphate  (periplasm)

59. Phospholipase A1 (phosphatidylglycerol, n-C14:0) (periplasm)
   H2O + Phosphatidylglycerol (ditetradecanoyl, n-C14:0) => 2-Acyl-sn-glycero-3-phosphoglycerol (n-C14:0) + H+ + Tetradecanoate (n-C14:0)  (periplasm)

60. Phospholipase A2 (phosphatidylglycerol, n-C14:0) (periplasm)
   H2O + Phosphatidylglycerol (ditetradecanoyl, n-C14:0) => 1-Acyl-sn-glycero-3-phosphoglycerol (n-C14:0) + H+ + Tetradecanoate (n-C14:0)  (periplasm)

61. Lysophospholipase L1 (2-acylglycerophosphoglycerol, n-C14:0) (periplasm)
   1-Acyl-sn-glycero-3-phosphoglycerol (n-C14:0) + H2O => Glycerophosphoglycerol + H+ + Tetradecanoate (n-C14:0)  (periplasm)

62. Phosphatidylglycerol phosphate phosphatase (periplasm, n-C16:0), EC 3.1.3.27
   H2O + Phosphatidylglycerophosphate (dihexadecanoyl, n-C16:0) => Phosphatidylglycerol (dihexadecanoyl, n-C16:0) + Phosphate  (periplasm)

63. Cardiolipin synthase (periplasmic, n-C16:0)
   2 Phosphatidylglycerol (dihexadecanoyl, n-C16:0) <=> Cardiolipin (tetrahexadecanoyl, n-C16:0) + Glycerol  (periplasm)

64. Cardiolipin hydrolase (periplasm, n-C16:0)
   Cardiolipin (tetrahexadecanoyl, n-C16:0) + H2O => H+ + 1,2-dihexadecanoyl-sn-glycerol 3-phosphate + Phosphatidylglycerol (dihexadecanoyl, n-C16:0)  (periplasm)

65. Phosphatidate phosphatase (periplasmic, n-C16:0), EC 3.1.3.4
   H2O + 1,2-dihexadecanoyl-sn-glycerol 3-phosphate => 1,2-Diacyl-sn-glycerol (dihexadecanoyl, n-C16:0) + Phosphate  (periplasm)

66. Phospholipase A1 (phosphatidylglycerol, n-C16:0) (periplasm)
   H2O + Phosphatidylglycerol (dihexadecanoyl, n-C16:0) => 2-Acyl-sn-glycero-3-phosphoglycerol (n-C16:0) + H+ + Hexadecanoate (n-C16:0)  (periplasm)

67. Phosphatidylglycerol phosphate phosphatase (periplasm, n-C18:1), EC 3.1.3.27
   H2O + Phosphatidylglycerophosphate (dioctadec-11-enoyl, n-C18:1) => Phosphatidylglycerol (dioctadec-11-enoyl, n-C18:1) + Phosphate  (periplasm)

68. Phospholipase A1 (phosphatidylglycerol, n-C18:1) (periplasm)
   H2O + Phosphatidylglycerol (dioctadec-11-enoyl, n-C18:1) => 2-Acyl-sn-glycero-3-phosphoglycerol (n-C18:1) + H+ + Octadecenoate (n-C18:1)  (periplasm)

69. Phospholipase A2 (phosphatidylglycerol, n-C18:1) (periplasm)
   H2O + Phosphatidylglycerol (dioctadec-11-enoyl, n-C18:1) => 1-Acyl-sn-glycero-3-phosphoglycerol (n-C18:1) + H+ + Octadecenoate (n-C18:1)  (periplasm)

70. Lysophospholipase L1 (2-acylglycerophosphoglycerol, n-C18:1) (periplasm)
   1-Acyl-sn-glycero-3-phosphoglycerol (n-C18:1) + H2O => Glycerophosphoglycerol + H+ + Octadecenoate (n-C18:1)  (periplasm)

71. Phospholipase A1 (phosphatidylethanolamine, n-C12:0) (periplasm)
   H2O + Phosphatidylethanolamine (didodecanoyl, n-C12:0) => 2-Acyl-sn-glycero-3-phosphoethanolamine (n-C12:0) + Dodecanoate (n-C12:0) + H+  (periplasm)

72. Phospholipase A1 (phosphatidylethanolamine, n-C14:0) (periplasm)
   H2O + Phosphatidylethanolamine (ditetradecanoyl, n-C14:0) => 2-Acyl-sn-glycero-3-phosphoethanolamine (n-C14:0) + H+ + Tetradecanoate (n-C14:0)  (periplasm)

73. Phospholipase A1 (phosphatidylethanolamine, n-C14:1) (periplasm)
   H2O + Phosphatidylethanolamine (ditetradec-7-enoyl, n-C14:1) => 2-Acyl-sn-glycero-3-phosphoethanolamine (n-C14:1) + H+ + Tetradecenoate (n-C14:1)  (periplasm)

74. Phospholipase A1 (phosphatidylethanolamine, n-C16:0) (periplasm), EC 3.1.1.32
   H2O + Phosphatidylethanolamine (dihexadecanoyl, n-C16:0) => 2-Acyl-sn-glycero-3-phosphoethanolamine (n-C16:0) + H+ + Hexadecanoate (n-C16:0)  (periplasm)

75. Phospholipase A1 (phosphatidylethanolamine, n-C16:1) (periplasm)
   H2O + Phosphatidylethanolamine (dihexadec-9enoyl, n-C16:1) => 2-Acyl-sn-glycero-3-phosphoethanolamine (n-C16:1) + H+ + Hexadecenoate (n-C16:1)  (periplasm)

76. Phospholipase A1 (phosphatidylethanolamine, n-C18:0) (periplasm), EC 3.1.1.32
   H2O + Phosphatidylethanolamine (dioctadecanoyl, n-C18:0) => 2-Acyl-sn-glycero-3-phosphoethanolamine (n-C18:0) + H+ + Octadecanoate (n-C18:0)  (periplasm)

77. Phospholipase A1 (phosphatidylethanolamine, n-C18:1) (periplasm)
   H2O + Phosphatidylethanolamine (dioctadec-11-enoyl, n-C18:1) => 2-Acyl-sn-glycero-3-phosphoethanolamine (n-C18:1) + H+ + Octadecenoate (n-C18:1)  (periplasm)

78. Phospholipase A1 (phosphatidylglycerol, n-C14:1) (periplasm)
   H2O + Phosphatidylglycerol (ditetradec-7-enoyl, n-C14:1) => 2-Acyl-sn-glycero-3-phosphoglycerol (n-C14:1) + H+ + Tetradecenoate (n-C14:1)  (periplasm)

79. Phospholipase A1 (phosphatidylglycerol, n-C16:1) (periplasm)
   H2O + Phosphatidylglycerol (dihexadec-9-enoyl, n-C16:1) => 2-Acyl-sn-glycero-3-phosphoglycerol (n-C16:1) + H+ + Hexadecenoate (n-C16:1)  (periplasm)

80. Phospholipase A1 (phosphatidylglycerol, n-C18:0) (periplasm)
   H2O + Phosphatidylglycerol (dioctadecanoyl, n-C18:0) => 2-Acyl-sn-glycero-3-phosphoglycerol (n-C18:0) + H+ + Octadecanoate (n-C18:0)  (periplasm)

Genes: WP_078653871.1, WP_030287737.1, WP_030285141.1, WP_037677774.1, WP_030287356.1, WP_030278499.1, WP_030280862.1, WP_030284825.1, WP_030289225.1, WP_030284265.1, WP_030287310.1, WP_030287475.1, WP_030278430.1, WP_030282911.1, WP_030288656.1, WP_030288972.1, WP_030279838.1, WP_030282526.1, WP_030282875.1, WP_030289365.1